Path2Models BMID000000142009: Pentose phosphate pathway
Organism: Aeropyrum pernix (strain ATCC 700893 / DSM 11879 / JCM 9820 / NBRC 100138 / K1)
23 reactions and 33 genes.
The model assigns no subsystems; reactions are grouped by the KEGG pathway of their KEGG reaction, so a group may be only a fragment of its pathway. Arrows are two-way because the pipeline did not curate directions.

1. D-fructose-1,6-bisphosphate D-glyceraldehyde-3-phosphate-lyase (glycerone-phosphate-forming), EC 4.1.2.13
   D-fructofuranose 1,6-bisphosphate(4-) ⇌ D-glyceraldehyde 3-phosphate + glycerone phosphate  (intracellular)
   Genes: APE_0011_1 or APE_1109_1 or MetaCyc_GJD6_8_MONOMER

2. D-glyceraldehyde 3-phosphate:NADP+ oxidoreductase, EC 1.2.1.9
   H2O + NADP(+) + D-glyceraldehyde 3-phosphate ⇌ 2 H(+) + 3-phospho-D-glycerate + NADPH  (intracellular)
   Genes: APE_1786_1 or APE_0266_1 or MetaCyc_GJD6_1204_MONOMER

3. 2-deoxy-D-ribose-5-phosphate acetaldehyde-lyase (D-glyceraldehyde-3-phosphate-forming), EC 4.1.2.4
   D-glyceraldehyde 3-phosphate + acetaldehyde ⇌ 2-deoxy-D-ribofuranose 5-phosphate(2-)  (intracellular)
   Genes: APE_2437_1 or MetaCyc_GJD6_1635_MONOMER

4. R02750, EC 2.7.1.15
   H(+) + 2-deoxy-D-ribofuranose 5-phosphate(2-) + ADP ⇌ ATP + Deoxyribose  (intracellular)
   Genes: APE_RS00045 [APE_0012] or APE_2106_1

5. Sedoheptulose-7-phosphate:D-glyceraldehyde-3-phosphate glycolaldehyde transferase, EC 2.2.1.1
   sedoheptulose 7-phosphate(2-) + D-glyceraldehyde 3-phosphate ⇌ D-xylulose 5-phosphate(2-) + D-ribose 5-phosphate  (intracellular)
   Genes: APE_RS02175 [APE_0583] or APE_0586_1 or MetaCyc_GJD6_436_MONOMER or MetaCyc_GJD6_437_MONOMER

6. ATP:D-ribose-5-phosphate diphosphotransferase, EC 2.7.6.1
   H(+) + AMP + 5-phosphoribosyl diphosphate ⇌ ATP + D-ribose 5-phosphate  (intracellular)
   Genes: APE_1834_1 or MetaCyc_GJD6_1238_MONOMER

7. ATP:D-ribose 5-phosphotransferase, EC 2.7.1.15
   H(+) + ADP + D-ribose 5-phosphate ⇌ ATP + beta-D-ribose  (intracellular)
   Genes: APE_RS00045 [APE_0012] or APE_2106_1

8. D-ribose-5-phosphate aldose-ketose-isomerase, EC 5.3.1.20, 5.3.1.6
   D-ribulose 5-phosphate(2-) ⇌ D-ribose 5-phosphate  (intracellular)
   Genes: rpiA [APE_0665] or MetaCyc_GJD6_483_MONOMER

9. D-Ribose 1,5-phosphomutase, EC 5.4.2.2, 5.4.2.7
   alpha-D-ribose 1-phosphate(2-) ⇌ D-ribose 5-phosphate  (intracellular)
   Genes: APE_0317_1

10. D-Fructose 6-phosphate:D-glyceraldehyde-3-phosphate glycolaldehyde transferase, EC 2.2.1.1
   D-xylulose 5-phosphate(2-) + D-erythrose 4-phosphate(2-) ⇌ D-glyceraldehyde 3-phosphate + beta-D-fructofuranose 6-phosphate(2-)  (intracellular)
   Genes: APE_RS02175 [APE_0583] or APE_0586_1 or MetaCyc_GJD6_436_MONOMER or MetaCyc_GJD6_437_MONOMER

11. D-Fructose-1,6-bisphosphate 1-phosphohydrolase, EC 3.1.3.11
   H2O + D-fructofuranose 1,6-bisphosphate(4-) ⇌ beta-D-fructofuranose 6-phosphate(2-) + phosphate  (intracellular)
   Genes: APE_1109_1 or MetaCyc_GJD6_779_MONOMER or MetaCyc_GJD6_1212_MONOMER

12. alpha-D-Glucose 6-phosphate ketol-isomerase, EC 5.3.1.9
   beta-D-fructofuranose 6-phosphate(2-) ⇌ alpha-D-glucose 6-phosphate(2-)  (intracellular)
   Genes: APE_0768_1 or MetaCyc_GJD6_558_MONOMER

13. alpha-D-Glucose 6-phosphate ketol-isomerase, EC 5.1.3.15, 5.3.1.9
   alpha-D-glucose 6-phosphate(2-) ⇌ beta-D-glucose 6-phosphate(2-)  (intracellular)
   Genes: APE_0768_1

14. D-arabino-hex-3-ulose-6-phosphate isomerase, EC 5.3.1.27
   beta-D-fructofuranose 6-phosphate(2-) ⇌ D-arabino-hex-3-ulose 6-phosphate(2-)  (intracellular)
   Genes: APE_1940_1 or MetaCyc_GJD6_1309_MONOMER

15. D-arabino-hex-3-ulose-6-phosphate formaldehyde-lyase (D-ribulose-5-phosphate-forming), EC 4.1.2.-, 4.1.2.43
   D-ribulose 5-phosphate(2-) + formaldehyde ⇌ D-arabino-hex-3-ulose 6-phosphate(2-)  (intracellular)
   Genes: APE_0952_1 or MetaCyc_GJD6_692_MONOMER

16. ATP:D-fructose-6-phosphate 1-phosphotransferase, EC 2.7.1.11
   H(+) + D-fructofuranose 1,6-bisphosphate(4-) + ADP ⇌ ATP + beta-D-fructofuranose 6-phosphate(2-)  (intracellular)
   Genes: APE_1109_1 or MetaCyc_GJD6_9_MONOMER or MetaCyc_GJD6_1421_MONOMER

17. ADP:D-fructose-6-phosphate 1-phosphotransferase, EC 2.7.1.146
   H(+) + AMP + D-fructofuranose 1,6-bisphosphate(4-) ⇌ ADP + beta-D-fructofuranose 6-phosphate(2-)  (intracellular)
   Genes: APE_1109_1

18. ATP:(R)-glycerate 2-phosphotransferase, EC 2.7.1.165, 2.7.1.31
   H(+) + 2-phospho-D-glycerate + ADP ⇌ D-glycerate + ATP  (intracellular)
   Genes: APE_0996_1 or MetaCyc_GJD6_726_MONOMER

19. glyceraldehyde ferredoxin oxidoreductase, EC 1.2.7.5
   H(+) + reduced ferredoxin + D-glycerate ⇌ oxidized ferredoxin + H2O + D-glyceraldehyde  (intracellular)
   Genes: APE_0266_1

20. R08570, EC 4.1.2.-, 4.1.2.14, 4.1.2.21
   pyruvate + D-glyceraldehyde ⇌ 2-dehydro-3-deoxy-D-gluconate  (intracellular)
   Genes: MetaCyc_GJD6_738_MONOMER

21. D-gluconate hydro-lyase (2-dehydro-3-deoxy-D-gluconate-forming), EC 4.2.1.39
   H2O + 2-dehydro-3-deoxy-D-gluconate ⇌ D-gluconate  (intracellular)

22. D-Glucono-1,5-lactone lactonohydrolase, EC 3.1.1.17
   H2O + D-glucono-1,5-lactone ⇌ H(+) + D-gluconate  (intracellular)

23. beta-D-Glucose:NADP+ 1-oxoreductase, EC 1.1.1.119, 1.1.1.47
   H(+) + D-glucono-1,5-lactone + NADPH ⇌ beta-D-glucose + NADP(+)  (intracellular)
   Genes: MetaCyc_GJD6_861_MONOMER

Genes: APE_0011_1, APE_1109_1, MetaCyc_GJD6_8_MONOMER, MetaCyc_GJD6_779_MONOMER, MetaCyc_GJD6_1212_MONOMER, APE_0768_1, MetaCyc_GJD6_558_MONOMER, APE_1786_1, APE_0266_1, MetaCyc_GJD6_1204_MONOMER, APE_RS00045, APE_2106_1, APE_2437_1, MetaCyc_GJD6_1635_MONOMER, APE_1834_1, MetaCyc_GJD6_1238_MONOMER, APE_RS02175, APE_0586_1, MetaCyc_GJD6_436_MONOMER, MetaCyc_GJD6_437_MONOMER, rpiA, MetaCyc_GJD6_483_MONOMER, APE_0317_1, APE_0996_1, MetaCyc_GJD6_726_MONOMER, APE_0952_1, MetaCyc_GJD6_692_MONOMER, APE_1940_1, MetaCyc_GJD6_1309_MONOMER, MetaCyc_GJD6_9_MONOMER, MetaCyc_GJD6_1421_MONOMER, MetaCyc_GJD6_738_MONOMER, MetaCyc_GJD6_861_MONOMER